AMP biosynthesis via salvage pathway in Lottiidibacillus patelloidae

Class: Purine metabolism. Proteins placed by automatic annotation (unreviewed entries).

Sub-pathway: AMP from ADP
Step 1 of 1: adenylate kinase (EC 2.7.4.3). Genes: adk (CIB95_14760, A0A263BQR2)
  AMP + ATP = 2 ADP [RHEA:12973]

Sub-pathway: AMP from adenine
Step 1 of 1: adenine phosphoribosyltransferase (EC 2.4.2.7). Genes: apt (CIB95_05550, A0A263BVV1)
  AMP + diphosphate = 5-phospho-alpha-D-ribose 1-diphosphate + adenine [RHEA:16609]
